KBase model GCF_000230735.2: Reactions with no subsystem
Organism: Natrinema pellirubrum DSM 15624
154 reactions and 105 genes.

1. FACOAL160(ISO) (rxn05250_c0), EC 6.2.1.3
   ATP + CoA + fa6 -> PPi + AMP + fa6coa  (cytosol)
   Genes: NATPE_RS16880 and NATPE_RS08470 and NATPE_RS16665 and NATPE_RS13455 and NATPE_RS17050 and NATPE_RS01625 and NATPE_RS16775 and NATPE_RS12590 and NATPE_RS01790 and NATPE_RS10105 and NATPE_RS16855 and NATPE_RS06445 and NATPE_RS12285

2. citrate hydroxymutase (rxn00973_c0), EC 4.2.1.3
   Citrate <-> Isocitrate  (cytosol)
   Genes: acnA and acnA and NATPE_RS20740 and NATPE_RS02515

3. DNA replication (rxn13783_c0)
   -> DNA replication  (cytosol)
   Genes: gyrB and dnaG and ligA and ligA and NATPE_RS14525 and smc and NATPE_RS13340 and gyrA

4. GramNegativeBiomass auto biomass (bio1_biomass)
   35.5403 H2O + 40.1102 ATP + 0.00309647 NAD + 0.00309647 NADP + 0.00309647 CoA + 0.00309647 FAD + 0.00309647 Pyridoxal phosphate + 0.00309647 S-Adenosyl-L-methionine + 0.219088 L-Glutamate + 0.00309647 Heme + 0.00309647 Mn2+ + 0.50987 Glycine + 0.00309647 Zn2+ + 0.427934 L-Alanine + 0.135407 GTP + 0.285438 L-Lysine + 0.200831 L-Aspartate + 0.00309647 GSH + 0.00309647 Sulfate + 0.246697 L-Arginine + 0.0841036 CTP + 0.219088 L-Glutamine + 0.179456 L-Serine + 0.00309647 TPP + 0.00309647 Cu2+ + 0.127801 L-Methionine + 0.0908319 UTP + 0.00309647 Ca2+ + 0.0472019 L-Tryptophan + 0.154519 L-Phenylalanine + 0.120677 L-Tyrosine + 0.0761465 L-Cysteine + 0.00309647 Tetrahydrofolate + 0.00309647 Cl- + 0.375389 L-Leucine + 0.0115332 dATP + 0.00309647 Putrescine + 0.0792636 L-Histidine + 0.184355 L-Proline + 0.200831 L-Asparagine + 0.00309647 Co2+ + 0.352233 L-Valine + 0.211073 L-Threonine + 0.00309647 Calomide + 0.00309647 10-Formyltetrahydrofolate + 0.00309647 K+ + 0.00309647 Riboflavin + 0.0205035 dGTP + 0.00309647 Mg + 0.00309647 Spermidine + 0.241799 L-Isoleucine + 0.00309647 5-Methyltetrahydrofolate + 0.0205035 dCTP + 0.0115332 TTP + 0.00309647 Siroheme + 0.0250106 Bactoprenyl diphosphate + 0.00309647 Fe2+ + 0.00309647 fe3 + 0.00309647 ACP + 0.00309647 2-Demethylmenaquinone 8 + 0.0250106 core oligosaccharide lipid A + 0.00309647 Menaquinone 8 + 0.010648 phosphatidylethanolamine dioctadecanoyl + 0.010648 Phosphatidylglycerol dioctadecanoyl + 0.00309647 Ubiquinone-8 + 0.0250106 Peptidoglycan polymer (n subunits) + 0.010648 Diisoheptadecanoylphosphatidylethanolamine + 0.010648 Dianteisoheptadecanoylphosphatidylethanolamine + 0.010648 Diisoheptadecanoylphosphatidylglycerol + 0.010648 Dianteisoheptadecanoylphosphatidylglycerol + 0.010648 Stearoylcardiolipin (B. subtilis) + 0.010648 Isoheptadecanoylcardiolipin (B. subtilis) + 0.010648 Anteisoheptadecanoylcardiolipin (B. subtilis) + Protein biosynthesis + DNA replication + RNA transcription -> 40 ADP + 39.9969 Phosphate + 0.484591 PPi + 40 H+ + 0.00309647 Dimethylbenzimidazole + 0.00309647 Cobinamide + Biomass + 0.00309647 apo-ACP + 0.0250106 Peptidoglycan polymer (n-1 subunits)  (cytosol)

5. Peptidoglycan subunit synthesis (rxn10199_c0)
   Undecaprenyl-diphospho-N-acetylmuramoyl--N-acetylglucosamine-L-ala-D-glu-meso-2-6-diaminopimeloyl-D-ala-D-ala + Peptidoglycan polymer (n-1 subunits) -> Bactoprenyl diphosphate + Peptidoglycan polymer (n subunits)  (cytosol)

6. isohexadecanoyl-CDPdiacylglycerol-serine O-phosphatidyltransferase (rxn10231_c0), EC 2.7.8.8
   L-Serine + CDP-1,2-diisohexadecanoylglycerol -> CMP + 2 H+ + Diisohexadecanoylphosphatidylserine  (cytosol)
   Genes: NATPE_RS13050

7. isohexadecanoyl-phosphatidylserine decarboxylase (rxn10237_c0), EC 4.1.1.65
   2 H+ + Diisohexadecanoylphosphatidylserine <-> CO2 + Diisohexadecanoylphosphatidylethanolamine  (cytosol)
   Genes: NATPE_RS04000

8. aminopeptidase (rxn12637_c0), EC 3.4.13.18
   H2O + gly-asp-L <-> Glycine + L-Aspartate  (cytosol)
   Genes: map or NATPE_RS06060

9. Gly-Phe aminopeptidase (rxn12846_c0), EC 3.4.11.2
   H2O + Gly-Phe <-> Glycine + L-Phenylalanine  (cytosol)
   Genes: map or NATPE_RS06060

10. aminopeptidase (rxn12641_c0), EC 3.4.13.18
   H2O + L-alanylglycine <-> Glycine + L-Alanine  (cytosol)
   Genes: map or NATPE_RS06060

11. Gly-Try aminopeptidase (rxn12847_c0), EC 3.4.11.2
   H2O + Gly-Tyr <-> Glycine + L-Tyrosine  (cytosol)
   Genes: map or NATPE_RS06060

12. aminopeptidase (rxn12646_c0), EC 3.4.13.18
   H2O + Gly-Gln <-> Glycine + L-Glutamine  (cytosol)
   Genes: map or NATPE_RS06060

13. Gly-Cys aminopeptidase (rxn12844_c0), EC 3.4.11.2
   H2O + Gly-Cys <-> Glycine + L-Cysteine  (cytosol)
   Genes: map or NATPE_RS06060

14. methionyl aminopeptidase (rxn12634_c0)
   H2O + gly-glu-L <-> L-Glutamate + Glycine  (cytosol)
   Genes: map or NATPE_RS06060

15. methionyl aminopeptidase (rxn12640_c0)
   H2O + ala-L-glu-L <-> L-Glutamate + L-Alanine  (cytosol)
   Genes: map or NATPE_RS06060

16. 4-Hydroxy-L-glutamate:2-oxoglutarate aminotransferase (rxn02339_c0), EC 2.6.1.23
   2-Oxoglutarate + 4-Hydroxy-L-glutamate <-> L-Glutamate + 4-Hydroxy-2-oxoglutarate  (cytosol)
   Genes: NATPE_RS06730 and NATPE_RS09840 and NATPE_RS11260 and NATPE_RS14385

17. methionyl aminopeptidase (rxn12644_c0)
   H2O + ala-L-Thr-L <-> L-Alanine + L-Threonine  (cytosol)
   Genes: map or NATPE_RS06060

18. aminopeptidase (rxn12639_c0), EC 3.4.13.18
   H2O + Ala-Gln <-> L-Alanine + L-Glutamine  (cytosol)
   Genes: map or NATPE_RS06060

19. aminopeptidase (rxn12633_c0), EC 3.4.13.18
   H2O + ala-L-asp-L <-> L-Alanine + L-Aspartate  (cytosol)
   Genes: map or NATPE_RS06060

20. aminopeptidase (rxn12642_c0), EC 3.4.13.18
   H2O + Ala-His <-> L-Alanine + L-Histidine  (cytosol)
   Genes: map or NATPE_RS06060

21. methionyl aminopeptidase (rxn12636_c0)
   H2O + H+ + met-L-ala-L <-> L-Alanine + L-Methionine  (cytosol)
   Genes: map or NATPE_RS06060

22. aminopeptidase (rxn12635_c0), EC 3.4.13.18
   H2O + Gly-Met <-> Glycine + L-Methionine  (cytosol)
   Genes: map or NATPE_RS06060

23. Gly-Leu aminopeptidase (rxn12845_c0), EC 3.4.11.2
   H2O + Gly-Leu <-> Glycine + L-Leucine  (cytosol)
   Genes: map or NATPE_RS06060

24. methionyl aminopeptidase (rxn12645_c0)
   H2O + gly-asn-L <-> Glycine + L-Asparagine  (cytosol)
   Genes: map or NATPE_RS06060

25. isopentadecanoyl-CDPdiacylglycerol:sn-glycerol-3-phosphate 3-phosphatidyltransferase (rxn10262_c0), EC 2.7.8.5
   Glycerol-3-phosphate + CDP-1,2-diisopentadecanoylglycerol <-> CMP + Diisopentadecanoylphosphatidylglycerophosphate  (cytosol)
   Genes: NATPE_RS10445

26. isotetradecanoyl-CDPdiacylglycerol-serine O-phosphatidyltransferase (rxn10228_c0), EC 2.7.8.8
   L-Serine + CDP-1,2-diisotetradecanoylglycerol -> CMP + 2 H+ + Diisotetradecanoylphosphatidylserine  (cytosol)
   Genes: NATPE_RS13050

27. isotetradecanoyl-phosphatidylserine decarboxylase (rxn10234_c0), EC 4.1.1.65
   2 H+ + Diisotetradecanoylphosphatidylserine <-> CO2 + Diisotetradecanoylphosphatidylethanolamine  (cytosol)
   Genes: NATPE_RS04000

28. anteisopentadecanoyl-CDPdiacylglycerol-serine O-phosphatidyltransferase (rxn10230_c0), EC 2.7.8.8
   L-Serine + CDP-1,2-dianteisopentadecanoylglycerol -> CMP + 2 H+ + Dianteisopentadecanoylphosphatidylserine  (cytosol)
   Genes: NATPE_RS13050

29. anteisopentadecanoyl-phosphatidylserine decarboxylase (rxn10236_c0), EC 4.1.1.65
   2 H+ + Dianteisopentadecanoylphosphatidylserine <-> CO2 + Dianteisopentadecanoylphosphatidylethanolamine  (cytosol)
   Genes: NATPE_RS04000

30. 8-methyl-3-oxo-nonanoyl-ACP:NADP+ oxidoreductase (rxn05418_c0), EC 1.1.1.0
   NADPH + H+ + 8-methyl-3-oxo-nonanoyl-ACP <-> NADP + 8-methyl-3-hydroxy-nonanoyl-ACP  (cytosol)
   Genes: NATPE_RS00910 and NATPE_RS01920 and NATPE_RS16790 and NATPE_RS16910 and NATPE_RS16860 and NATPE_RS05835 and NATPE_RS01690 and NATPE_RS10030 and NATPE_RS04500 and NATPE_RS14780 and NATPE_RS12755

31. NAD kinase (dTTP) (rxn10060_c0), EC 2.7.1.23
   NAD + TTP <-> NADP + H+ + dTDP  (cytosol)
   Genes: NATPE_RS16590

32. methionyl aminopeptidase (rxn12638_c0)
   H2O + gly-pro-L -> Glycine + L-Proline  (cytosol)
   Genes: map or NATPE_RS06060

33. (S)-2-methylbutanoyl-CoA:oxygen 2,3-oxidoreductase (rxn02268_c0), EC 1.3.99.2
   O2 + 2 2-Methylbutyryl-CoA -> 2 H2O + 2 Tiglyl-CoA  (cytosol)
   Genes: (NATPE_RS13770 and NATPE_RS16780 and NATPE_RS13545 and NATPE_RS13450 and NATPE_RS16670 and NATPE_RS12370) or (NATPE_RS16900 and NATPE_RS06440 and NATPE_RS08985)

34. FACOAL150(anteiso) (rxn05248_c0), EC 6.2.1.3
   ATP + CoA + fa4 -> PPi + AMP + fa4coa  (cytosol)
   Genes: NATPE_RS16880 and NATPE_RS08470 and NATPE_RS06445 and NATPE_RS16665 and NATPE_RS13455 and NATPE_RS01625 and NATPE_RS17050 and NATPE_RS16775 and NATPE_RS12590 and NATPE_RS10105 and NATPE_RS16855 and NATPE_RS01790 and NATPE_RS12285

35. 3-Hydroxyoctodecanoyl-ACP:NADP+ oxidoreductase (rxn05461_c0), EC 1.1.1.0
   NADPH + H+ + 3-Oxooctodecanoyl-ACP <-> NADP + 3-Hydroxyoctodecanoyl-ACP  (cytosol)
   Genes: NATPE_RS01920 and NATPE_RS16790 and NATPE_RS00910 and NATPE_RS16910 and NATPE_RS16860 and NATPE_RS01690 and NATPE_RS05835 and NATPE_RS10030 and NATPE_RS04500 and NATPE_RS14780 and NATPE_RS12755

36. anteisopentadecanoyl-CDPdiacylglycerol:sn-glycerol-3-phosphate 3-phosphatidyltransferase (rxn10263_c0), EC 2.7.8.5
   Glycerol-3-phosphate + CDP-1,2-dianteisopentadecanoylglycerol <-> CMP + Dianteisopentadecanoylphosphatidylglycerophosphate  (cytosol)
   Genes: NATPE_RS10445

37. NCAIR synthetase and NCAIR mutase (rxn05229_c0)
   ATP + H2CO3 + AIR -> ADP + Phosphate + H+ + 5'-Phosphoribosyl-4-carboxy-5-aminoimidazole  (cytosol)
   Genes: NATPE_RS14400 and NATPE_RS14410

38. 4-methyl-3-oxo-pentanoyl-ACP:NADP+ oxidoreductase (rxn05410_c0), EC 1.1.1.0
   NADPH + H+ + 4-methyl-3-oxo-pentanoyl-ACP <-> NADP + 4-methyl-3-hydroxy-pentanoyl-ACP  (cytosol)
   Genes: NATPE_RS00910 and NATPE_RS01920 and NATPE_RS16790 and NATPE_RS16910 and NATPE_RS16860 and NATPE_RS05835 and NATPE_RS01690 and NATPE_RS10030 and NATPE_RS04500 and NATPE_RS14780 and NATPE_RS12755

39. 10-methyl-3-oxo-undecanoyl-ACP:NADP+ oxidoreductase (rxn05422_c0), EC 1.1.1.0
   NADPH + H+ + 10-methyl-3-oxo-undecanoyl-ACP <-> NADP + 10-methyl-3-hydroxy-undecanoyl-ACP  (cytosol)
   Genes: NATPE_RS01920 and NATPE_RS16790 and NATPE_RS00910 and NATPE_RS16910 and NATPE_RS16860 and NATPE_RS01690 and NATPE_RS05835 and NATPE_RS10030 and NATPE_RS04500 and NATPE_RS14780 and NATPE_RS12755

40. 4-amino-5-hydroxymethyl-2-methylpyrimidine synthetase (rxn09997_c0)
   H2O + AIR <-> 0.5 O2 + Phosphate + H+ + Glycolaldehyde + Toxopyrimidine  (cytosol)
   Genes: thiC

41. Ethanolamine:oxygen oxidoreductase (deaminating) (rxn01072_c0), EC 1.4.3.8
   NH3 + H2O2 + Glycolaldehyde -> H2O + O2 + Aminoethanol  (cytosol)

42. Acetyl-CoA:carbon-dioxide ligase (ADP-forming) (rxn06673_c0), EC 6.4.1.2
   Acetyl-CoA + Carboxybiotin-carboxyl-carrier protein -> Malonyl-CoA + Holo-[carboxylase]  (cytosol)
   Genes: NATPE_RS11975

43. RNA transcription (rxn13784_c0)
   -> RNA transcription  (cytosol)
   Genes: NATPE_RS04715

44. isohexadecanoyl-CDPdiacylglycerol:sn-glycerol-3-phosphate 3-phosphatidyltransferase (rxn10264_c0), EC 2.7.8.5
   Glycerol-3-phosphate + CDP-1,2-diisohexadecanoylglycerol <-> CMP + Diisohexadecanoylphosphatidylglycerophosphate  (cytosol)
   Genes: NATPE_RS10445

45. Ferrocytochrome-c:oxygen oxidoreductase (rxn00058_c0), EC 1.7.2.1, 1.9.3.1
   O2 + 4 H+ + 4 Cytochrome c2+ <-> 2 H2O + 4 Cytochrome c3+  (cytosol)
   Genes: coxB or (NATPE_RS10565 and NATPE_RS04390 and NATPE_RS01360) or NATPE_RS10550

46. aldehyde dehydrogenase (aminoacetaldehyde, NAD) (rxn05735_c0)
   H2O + NAD + Aminoacetaldehyde -> NADH + Glycine + 2 H+  (cytosol)
   Genes: NATPE_RS17930 and NATPE_RS11710 and NATPE_RS16990 and NATPE_RS07540 and NATPE_RS17145

47. aminopeptidase (rxn12643_c0), EC 3.4.13.18
   H2O + Ala-Leu -> L-Alanine + L-Leucine  (cytosol)
   Genes: map or NATPE_RS06060

48. FACOAL170(anteiso) (rxn05251_c0), EC 6.2.1.3
   ATP + CoA + fa12 -> PPi + AMP + fa12coa  (cytosol)
   Genes: NATPE_RS16880 and NATPE_RS08470 and NATPE_RS16665 and NATPE_RS13455 and NATPE_RS17050 and NATPE_RS01625 and NATPE_RS16775 and NATPE_RS12590 and NATPE_RS01790 and NATPE_RS10105 and NATPE_RS16855 and NATPE_RS06445 and NATPE_RS12285

49. anteisoheptadecanoyl-1-acylglycerol-3-phosphate O-acyltransferase (rxn10215_c0), EC 2.3.1.51
   fa12coa + 1-anteisoheptadecanoyl-sn-glycerol 3-phosphate -> CoA + H+ + 1,2-dianteisoheptadecanoyl-sn-glycerol 3-phosphate  (cytosol)

50. anteisoheptadecanoyl-phosphatidate cytidylyltransferase (rxn10221_c0), EC 2.7.7.41
   CTP + 1,2-dianteisoheptadecanoyl-sn-glycerol 3-phosphate -> PPi + H+ + CDP-1,2-dianteisoheptadecanoylglycerol  (cytosol)

51. anteisoheptadecanoyl-CDPdiacylglycerol-serine O-phosphatidyltransferase (rxn10227_c0), EC 2.7.8.8
   L-Serine + CDP-1,2-dianteisoheptadecanoylglycerol -> CMP + 2 H+ + Dianteisoheptadecanoylphosphatidylserine  (cytosol)
   Genes: NATPE_RS13050

52. anteisoheptadecanoyl-phosphatidylserine decarboxylase (rxn10233_c0), EC 4.1.1.65
   2 H+ + Dianteisoheptadecanoylphosphatidylserine <-> CO2 + Dianteisoheptadecanoylphosphatidylethanolamine  (cytosol)
   Genes: NATPE_RS04000

53. anteisoheptadecanoyl-CDPdiacylglycerol:sn-glycerol-3-phosphate 3-phosphatidyltransferase (rxn10260_c0), EC 2.7.8.5
   Glycerol-3-phosphate + CDP-1,2-dianteisoheptadecanoylglycerol <-> CMP + Dianteisoheptadecanoylphosphatidylglycerophosphate  (cytosol)
   Genes: NATPE_RS10445

54. anteisoheptadecanoyl-Phosphatidylglycerophosphate phosphohydrolase (rxn10266_c0), EC 3.1.3.27
   H2O + Dianteisoheptadecanoylphosphatidylglycerophosphate -> Phosphate + H+ + Dianteisoheptadecanoylphosphatidylglycerol  (cytosol)

55. anteisoheptadecanoyl-cardiolipin synthase (rxn10338_c0)
   2 Dianteisoheptadecanoylphosphatidylglycerol -> Glycerol + Anteisoheptadecanoylcardiolipin (B. subtilis)  (cytosol)

56. anteisoheptadecanoyl-glycerol-3-phosphate O-acyltransferase (rxn10206_c0), EC 2.3.1.15
   Glycerol-3-phosphate + fa12coa -> CoA + 1-anteisoheptadecanoyl-sn-glycerol 3-phosphate  (cytosol)

57. Protein biosynthesis (rxn13782_c0)
   -> Protein biosynthesis  (cytosol)
   Genes: leuS and aspS and gatC and NATPE_RS16785 and pheS and leuS and NATPE_RS08160 and ileS and hisS and NATPE_RS00975 and pheT and alaS and argS and cysS and metG and serS and NATPE_RS04650 and thrS and NATPE_RS02885 and gatA and gatB and NATPE_RS10065

58. 14-methyl-3-oxo-pentadecanoyl-ACP:NADP+ oxidoreductase (rxn05430_c0), EC 1.1.1.0
   NADPH + H+ + 14-methyl-3-oxo-pentadecanoyl-ACP <-> NADP + 14-methyl-3-hydroxy-pentadecanoyl-ACP  (cytosol)
   Genes: NATPE_RS00910 and NATPE_RS01920 and NATPE_RS16790 and NATPE_RS16910 and NATPE_RS16860 and NATPE_RS05835 and NATPE_RS01690 and NATPE_RS10030 and NATPE_RS04500 and NATPE_RS14780 and NATPE_RS12755

59. acyl-CoA dehydrogenase (decanoyl-CoA) (rxn10012_c0)
   NADH + H+ + (2E)-Decenoyl-CoA -> NAD + Decanoyl-CoA  (cytosol)
   Genes: NATPE_RS13770 and NATPE_RS16780 and NATPE_RS13545 and NATPE_RS13450 and NATPE_RS16670 and NATPE_RS12370

60. 2-Acetolactate methylmutase (rxn02187_c0), EC 5.4.99.3
   ALCTT <-> 2-Oxo-3-hydroxyisovalerate  (cytosol)
   Genes: ilvC

61. rxn04132 (rxn04132_c0)
   H2O + 5-Hydroxyisourate -> CO2 + H+ + (R)-Allantoin  (cytosol)

62. FACOAL140(ISO) (rxn05247_c0), EC 6.2.1.3
   ATP + CoA + fa1 -> PPi + AMP + fa1coa  (cytosol)
   Genes: NATPE_RS16880 and NATPE_RS08470 and NATPE_RS16665 and NATPE_RS06445 and NATPE_RS13455 and NATPE_RS01625 and NATPE_RS17050 and NATPE_RS16775 and NATPE_RS12590 and NATPE_RS16855 and NATPE_RS10105 and NATPE_RS01790 and NATPE_RS12285

63. isopentadecanoyl-CDPdiacylglycerol-serine O-phosphatidyltransferase (rxn10229_c0), EC 2.7.8.8
   L-Serine + CDP-1,2-diisopentadecanoylglycerol -> CMP + 2 H+ + Diisopentadecanoylphosphatidylserine  (cytosol)
   Genes: NATPE_RS13050

64. isopentadecanoyl-phosphatidylserine decarboxylase (rxn10235_c0), EC 4.1.1.65
   2 H+ + Diisopentadecanoylphosphatidylserine <-> CO2 + Diisopentadecanoylphosphatidylethanolamine  (cytosol)
   Genes: NATPE_RS04000

65. beta-glucosidase (methyl-alpha-D-glucoside) (rxn09978_c0), EC 3.2.1.21
   H2O + alpha-Methyl-D-glucoside <-> D-Glucose + Methanol  (cytosol)
   Genes: NATPE_RS19980

66. beta-glucosidase (rxn09979_c0), EC 3.2.1.21
   H2O + beta-Methylglucoside <-> D-Glucose + Methanol  (cytosol)
   Genes: NATPE_RS19980

67. malonate carboxy-lyase (biotin-independent/biotin-dependent) (rxn12206_c0), EC 4.1.1.88, 4.1.1.89
   H+ + Malonate -> CO2 + Acetate  (cytosol)
   Genes: NATPE_RS10500

68. Nitrous-oxide:(acceptor) oxidoreductase (NO-forming) (rxn11932_c0), EC 1.7.99.7
   Quinol + 2 NO <-> H2O + Chinone + Nitrous oxide  (cytosol)
   Genes: NATPE_RS17960

69. FACOAL170(ISO) (rxn05252_c0), EC 6.2.1.3
   ATP + CoA + fa11 -> PPi + AMP + fa11coa  (cytosol)
   Genes: NATPE_RS16880 and NATPE_RS08470 and NATPE_RS16665 and NATPE_RS06445 and NATPE_RS13455 and NATPE_RS01625 and NATPE_RS17050 and NATPE_RS16775 and NATPE_RS12590 and NATPE_RS16855 and NATPE_RS10105 and NATPE_RS01790 and NATPE_RS12285

70. isoheptadecanoyl-1-acylglycerol-3-phosphate O-acyltransferase (rxn10214_c0), EC 2.3.1.51
   fa11coa + 1-isoheptadecanoyl-sn-glycerol 3-phosphate -> CoA + H+ + 1,2-diisoheptadecanoyl-sn-glycerol 3-phosphate  (cytosol)

71. isoheptadecanoyl-phosphatidate cytidylyltransferase (rxn10220_c0), EC 2.7.7.41
   CTP + 1,2-diisoheptadecanoyl-sn-glycerol 3-phosphate -> PPi + H+ + CDP-1,2-diisoheptadecanoylglycerol  (cytosol)

72. isoheptadecanoyl-CDPdiacylglycerol-serine O-phosphatidyltransferase (rxn10226_c0), EC 2.7.8.8
   L-Serine + CDP-1,2-diisoheptadecanoylglycerol -> CMP + 2 H+ + Diisoheptadecanoylphosphatidylserine  (cytosol)
   Genes: NATPE_RS13050

73. isoheptadecanoyl-phosphatidylserine decarboxylase (rxn10232_c0), EC 4.1.1.65
   2 H+ + Diisoheptadecanoylphosphatidylserine <-> CO2 + Diisoheptadecanoylphosphatidylethanolamine  (cytosol)
   Genes: NATPE_RS04000

74. isoheptadecanoyl-CDPdiacylglycerol:sn-glycerol-3-phosphate 3-phosphatidyltransferase (rxn10259_c0), EC 2.7.8.5
   Glycerol-3-phosphate + CDP-1,2-diisoheptadecanoylglycerol <-> CMP + Diisoheptadecanoylphosphatidylglycerophosphate  (cytosol)
   Genes: NATPE_RS10445

75. isoheptadecanoyl-Phosphatidylglycerophosphate phosphohydrolase (rxn10265_c0), EC 3.1.3.27
   H2O + Diisoheptadecanoylphosphatidylglycerophosphate -> Phosphate + H+ + Diisoheptadecanoylphosphatidylglycerol  (cytosol)

76. isoheptadecanoyl-cardiolipin synthase (rxn10337_c0)
   2 Diisoheptadecanoylphosphatidylglycerol -> Glycerol + Isoheptadecanoylcardiolipin (B. subtilis)  (cytosol)

77. isoheptadecanoyl-glycerol-3-phosphate O-acyltransferase (rxn10205_c0), EC 2.3.1.15
   Glycerol-3-phosphate + fa11coa -> CoA + 1-isoheptadecanoyl-sn-glycerol 3-phosphate  (cytosol)

78. D-glucose-6-phosphate aldose-ketose-isomerase (rxn00558_c0), EC 5.3.1.9
   D-glucose-6-phosphate <-> D-fructose-6-phosphate  (cytosol)
   Genes: NATPE_RS15745

79. FACOAL150(ISO) (rxn05249_c0), EC 6.2.1.3
   ATP + CoA + fa3 -> PPi + AMP + fa3coa  (cytosol)
   Genes: NATPE_RS16880 and NATPE_RS08470 and NATPE_RS06445 and NATPE_RS16665 and NATPE_RS13455 and NATPE_RS01625 and NATPE_RS17050 and NATPE_RS16775 and NATPE_RS12590 and NATPE_RS10105 and NATPE_RS16855 and NATPE_RS01790 and NATPE_RS12285

80. Dihydrolipoamide:NAD+ oxidoreductase (rxn01241_c0), EC 1.8.1.4
   NAD + Dihydrolipoamide <-> NADH + H+ + Lipoamide  (cytosol)
   Genes: NATPE_RS17625 or lpdA

81. 6-methyl-3-oxo-heptanoyl-ACP:NADP+ oxidoreductase (rxn05414_c0), EC 1.1.1.0
   NADPH + H+ + 6-methyl-3-oxo-heptanoyl-ACP <-> NADP + 6-methyl-3-hydroxy-heptanoyl-ACP  (cytosol)
   Genes: NATPE_RS00910 and NATPE_RS16790 and NATPE_RS01920 and NATPE_RS16910 and NATPE_RS16860 and NATPE_RS01690 and NATPE_RS05835 and NATPE_RS10030 and NATPE_RS04500 and NATPE_RS14780 and NATPE_RS12755

82. acyl-CoA dehydrogenase (dodecanoyl-CoA) (rxn10013_c0)
   NADH + H+ + (2E)-Dodecenoyl-CoA -> NAD + Lauroyl-CoA  (cytosol)
   Genes: NATPE_RS13770 and NATPE_RS16780 and NATPE_RS13545 and NATPE_RS13450 and NATPE_RS16670 and NATPE_RS12370

83. [Acyl-carrier-protein] acetyltransferase (rxn12933_c0)
   Lauroyl-CoA + ACP -> CoA + Dodecanoyl-ACP  (cytosol)

84. rxn04133 (rxn04133_c0)
   H2O + 5-Hydroxyisourate -> CO2 + H+ + Allantoin  (cytosol)

85. Acetamide amidohydrolase (rxn00231_c0), EC 3.5.1.4
   H2O + Acetamide -> NH3 + Acetate  (cytosol)
   Genes: NATPE_RS13575

86. isotetradecanoyl-CDPdiacylglycerol:sn-glycerol-3-phosphate 3-phosphatidyltransferase (rxn10261_c0), EC 2.7.8.5
   Glycerol-3-phosphate + CDP-1,2-diisotetradecanoylglycerol <-> CMP + Diisotetradecanoylphosphatidylglycerophosphate  (cytosol)
   Genes: NATPE_RS10445

87. 2-Methylpropanoyl-CoA:oxygen 2,3-oxidoreductase (rxn01923_c0), EC 1.3.99.2
   O2 + 2 Isobutyryl-CoA -> 2 H2O + 2 Methacrylyl-CoA  (cytosol)
   Genes: NATPE_RS16900 and NATPE_RS06440 and NATPE_RS08985

88. 12-methyl-3-oxo-tridecanoyl-ACP:NADP+ oxidoreductase (rxn05426_c0), EC 1.1.1.0
   NADPH + H+ + 12-methyl-3-oxo-tridecanoyl-ACP <-> NADP + 12-methyl-3-hydroxy-tridecanoyl-ACP  (cytosol)
   Genes: NATPE_RS00910 and NATPE_RS01920 and NATPE_RS16790 and NATPE_RS16910 and NATPE_RS16860 and NATPE_RS01690 and NATPE_RS05835 and NATPE_RS10030 and NATPE_RS04500 and NATPE_RS14780 and NATPE_RS12755

89. 4-hydroxy-benzyl-alcohol dehydrogenase (rxn12239_c0)
   NAD + 4-Hydroxy-benzylalcohol -> NADH + H+ + p-Hydroxybenzaldehyde  (cytosol)

90. 2-octaprenyl-6-methoxyphenol hydroxylase (rxn12224_c0)
   O2 + 2-Octaprenyl-6-methoxyphenol -> H2O + 2-Octaprenyl-6-methoxy-1,4-benzoquinone  (cytosol)

91. stearoyl-cardiolipin synthase (rxn10336_c0)
   2 Phosphatidylglycerol dioctadecanoyl -> Glycerol + Stearoylcardiolipin (B. subtilis)  (cytosol)

92. 2-octaprenylphenol hydroxylase (rxn12225_c0)
   O2 + 2 2-Octaprenylphenol -> 2 2-Octaprenyl-6-hydroxyphenol  (cytosol)

93. rxn12008 (rxn12008_c0), EC 2.5.1.-
   Isopentenyldiphosphate + all-trans-Heptaprenyl diphosphate -> PPi + H+ + Farnesylfarnesylgeraniol  (cytosol)

94. Methyltransferase (rxn11944_c0), EC 2.1.1.-
   S-Adenosyl-L-methionine + Tetrahydropteroyltri-L-glutamate -> S-Adenosyl-homocysteine + H+ + 5-Methyltetrahydropteroyltri-L-glutamate  (cytosol)
   Genes: NATPE_RS06845 and NATPE_RS06850

95. rxn12060 (rxn12060_c0)
   2 S-Adenosyl-homocysteine + 2 H+ + Theophylline -> 2 S-Adenosyl-L-methionine + XAN  (cytosol)

96. Spermidine synthase (rxn13085_c0)
   S-Adenosyl-L-methionine + Putrescine -> CO2 + 5-Methylthioadenosine + Spermidine  (cytosol)

97. S-Adenosyl-L-methionine hydrolase (rxn00125_c0), EC 3.3.1.2
   H+ + 5-Methylthioadenosine + L-Homoserine -> H2O + S-Adenosyl-L-methionine  (cytosol)

98. 13-methyl-3-oxo-tetra-decanoyl-ACP:NADP+ oxidoreductase (rxn05401_c0), EC 1.1.1.0
   NADPH + H+ + 13-methyl-3-oxo-tetra-decanoyl-ACP <-> NADP + 13-methyl-3-hydroxy-tetra-decanoyl-ACP  (cytosol)
   Genes: NATPE_RS16790 and NATPE_RS01920 and NATPE_RS00910 and NATPE_RS16910 and NATPE_RS16860 and NATPE_RS01690 and NATPE_RS05835 and NATPE_RS10030 and NATPE_RS04500 and NATPE_RS14780 and NATPE_RS12755

99. 13-methyl-3-hydroxy-tetra-decanoyl-ACP hydro-lyase (rxn05402_c0), EC 4.2.1.0
   13-methyl-3-hydroxy-tetra-decanoyl-ACP -> H2O + 13-methyl-trans-tetra-dec-2-enoyl-ACP  (cytosol)

100. 13-methyl-trans-tetra-dec-2-enoyl-ACP:NAD+ oxidoreductase (A-specific) (rxn05443_c0), EC 1.3.1.0
   NADH + H+ + 13-methyl-trans-tetra-dec-2-enoyl-ACP -> NAD + 13-methyl-tetra-decanoyl-ACP  (cytosol)

101. 13-methyl-tetra-decanoyl-ACP:malonyl-[acyl-carrier-protein] C-acyltransferase (decarboxylating) (rxn05404_c0), EC 2.3.1.0
   Malonyl-acyl-carrierprotein- + 13-methyl-tetra-decanoyl-ACP -> CO2 + ACP + 15-methyl-3-oxo-hexa-decanoyl-ACP  (cytosol)

102. [Acyl-carrier-protein] acetyltransferase (rxn05457_c0)
   Myristoyl-CoA + ACP -> CoA + Myristoyl-ACP  (cytosol)

103. 3-methylbutanoyl-CoA:[acyl-carrier-protein] transferase (rxn05383_c0), EC 2.3.1.0
   Isovaleryl-CoA + ACP -> CoA + H+ + isovaleryl-ACP  (cytosol)

104. 3-methylbutanoyl-ACP:malonyl-[acyl-carrier-protein] C-acyltransferase (decarboxylating) (rxn05384_c0), EC 2.3.1.0
   Malonyl-acyl-carrierprotein- + isovaleryl-ACP -> CO2 + ACP + 5-methyl-3-oxo-hexanoyl-ACP  (cytosol)

105. 2-methylbutanoyl-CoA:[acyl-carrier-protein] transferase (rxn05358_c0), EC 2.3.1.0
   2-Methylbutyryl-CoA + ACP -> CoA + H+ + 2-methylbutyryl-ACP  (cytosol)

106. 4-methyl-3-oxo-hexanoyl-ACP:malonyl-[acyl-carrier-protein] C-acyltransferase (decarboxylating) (rxn05359_c0), EC 2.3.1.0
   Malonyl-acyl-carrierprotein- + 2-methylbutyryl-ACP -> CO2 + ACP + 4-methyl-3-oxo-hexanoyl-ACP  (cytosol)

107. 4-methyl-3-oxo-hexanoyl-ACP:NADP+ oxidoreductase (rxn05360_c0), EC 1.1.1.0
   NADPH + H+ + 4-methyl-3-oxo-hexanoyl-ACP <-> NADP + 4-methyl-3-hydroxy-hexanoyl-ACP  (cytosol)
   Genes: NATPE_RS01920 and NATPE_RS00910 and NATPE_RS16790 and NATPE_RS16910 and NATPE_RS16860 and NATPE_RS05835 and NATPE_RS01690 and NATPE_RS10030 and NATPE_RS04500 and NATPE_RS14780 and NATPE_RS12755

108. 4-methyl-3-hydroxy-hexanoyl-ACP hydro-lyase (rxn05361_c0), EC 4.2.1.0
   4-methyl-3-hydroxy-hexanoyl-ACP -> H2O + 4-methyl-trans-hex-2-enoyl-ACP  (cytosol)

109. 4-methyl-trans-hex-2-enoyl-ACP:NAD+ oxidoreductase (A-specific) (rxn05433_c0), EC 1.3.1.0
   NADH + H+ + 4-methyl-trans-hex-2-enoyl-ACP -> NAD + 4-methyl-hexanoyl-ACP  (cytosol)

110. 4-methyl-hexanoyl-ACP:malonyl-[acyl-carrier-protein] C-acyltransferase (decarboxylating) (rxn05363_c0), EC 2.3.1.0
   Malonyl-acyl-carrierprotein- + 4-methyl-hexanoyl-ACP -> CO2 + ACP + 6-methyl-3-oxo-octanoyl-ACP  (cytosol)

111. 6-methyl-3-oxo-octanoyl-ACP:NADP+ oxidoreductase (rxn05364_c0), EC 1.1.1.0
   NADPH + H+ + 6-methyl-3-oxo-octanoyl-ACP <-> NADP + 6-methyl-3-hydroxy-octanoyl-ACP  (cytosol)
   Genes: NATPE_RS00910 and NATPE_RS01920 and NATPE_RS16790 and NATPE_RS16910 and NATPE_RS16860 and NATPE_RS05835 and NATPE_RS01690 and NATPE_RS10030 and NATPE_RS04500 and NATPE_RS14780 and NATPE_RS12755

112. 6-methyl-3-hydroxy-octanoyl-ACP hydro-lyase (rxn05365_c0), EC 4.2.1.0
   6-methyl-3-hydroxy-octanoyl-ACP -> H2O + 6-methyl-trans-oct-2-enoyl-ACP  (cytosol)

113. 6-methyl-trans-oct-2-enoyl-ACP:NAD+ oxidoreductase (A-specific) (rxn05434_c0), EC 1.3.1.0
   NADH + H+ + 6-methyl-trans-oct-2-enoyl-ACP -> NAD + 6-methyl-octanoyl-ACP  (cytosol)

114. 6-methyl-octanoyl-ACP:malonyl-[acyl-carrier-protein] C-acyltransferase (decarboxylating) (rxn05367_c0), EC 2.3.1.0
   Malonyl-acyl-carrierprotein- + 6-methyl-octanoyl-ACP -> CO2 + ACP + 8-methyl-3-oxo-decanoyl-ACP  (cytosol)

115. 8-methyl-3-oxo-decanoyl-ACP:NADP+ oxidoreductase (rxn05368_c0), EC 1.1.1.0
   NADPH + H+ + 8-methyl-3-oxo-decanoyl-ACP <-> NADP + 8-methyl-3-hydroxy-decanoyl-ACP  (cytosol)
   Genes: NATPE_RS01920 and NATPE_RS00910 and NATPE_RS16790 and NATPE_RS16910 and NATPE_RS16860 and NATPE_RS05835 and NATPE_RS01690 and NATPE_RS10030 and NATPE_RS04500 and NATPE_RS14780 and NATPE_RS12755

116. 8-methyl-3-hydroxy-decanoyl-ACP hydro-lyase (rxn05369_c0), EC 4.2.1.0
   8-methyl-3-hydroxy-decanoyl-ACP -> H2O + 8-methyl-trans-dec-2-enoyl-ACP  (cytosol)

117. 8-methyl-trans-dec-2-enoyl-ACP:NAD+ oxidoreductase (A-specific) (rxn05435_c0), EC 1.3.1.0
   NADH + H+ + 8-methyl-trans-dec-2-enoyl-ACP -> NAD + 8-methyl-decanoyl-ACP  (cytosol)

118. 8-methyl-decanoyl-ACP:malonyl-[acyl-carrier-protein] C-acyltransferase (decarboxylating) (rxn05371_c0), EC 2.3.1.0
   Malonyl-acyl-carrierprotein- + 8-methyl-decanoyl-ACP -> CO2 + ACP + 10-methyl-3-oxo-dodecanoyl-ACP  (cytosol)

119. 10-methyl-3-oxo-dodecanoyl-ACP:NADP+ oxidoreductase (rxn05372_c0), EC 1.1.1.0
   NADPH + H+ + 10-methyl-3-oxo-dodecanoyl-ACP <-> NADP + 10-methyl-3-hydroxy-dodecanoyl-ACP  (cytosol)
   Genes: NATPE_RS00910 and NATPE_RS16790 and NATPE_RS01920 and NATPE_RS16910 and NATPE_RS16860 and NATPE_RS01690 and NATPE_RS05835 and NATPE_RS10030 and NATPE_RS04500 and NATPE_RS14780 and NATPE_RS12755

120. 10-methyl-3-hydroxy-dodecanoyl-ACP hydro-lyase (rxn05373_c0), EC 4.2.1.0
   10-methyl-3-hydroxy-dodecanoyl-ACP -> H2O + 10-methyl-trans-dodec-2-enoyl-ACP  (cytosol)

121. 10-methyl-trans-dodec-2-enoyl-ACP:NAD+ oxidoreductase (A-specific) (rxn05436_c0), EC 1.3.1.0
   NADH + H+ + 10-methyl-trans-dodec-2-enoyl-ACP -> NAD + 10-methyl-dodecanoyl-ACP  (cytosol)

122. 10-methyl-dodecanoyl-ACP:malonyl-[acyl-carrier-protein] C-acyltransferase (decarboxylating) (rxn05375_c0), EC 2.3.1.0
   Malonyl-acyl-carrierprotein- + 10-methyl-dodecanoyl-ACP -> CO2 + ACP + 12-methyl-3-oxo-tetra-decanoyl-ACP  (cytosol)

123. 12-methyl-3-oxo-tetra-decanoyl-ACP:NADP+ oxidoreductase (rxn05376_c0), EC 1.1.1.0
   NADPH + H+ + 12-methyl-3-oxo-tetra-decanoyl-ACP <-> NADP + 12-methyl-3-hydroxy-tetra-decanoyl-ACP  (cytosol)
   Genes: NATPE_RS00910 and NATPE_RS01920 and NATPE_RS16790 and NATPE_RS16910 and NATPE_RS16860 and NATPE_RS05835 and NATPE_RS01690 and NATPE_RS10030 and NATPE_RS04500 and NATPE_RS14780 and NATPE_RS12755

124. 12-methyl-3-hydroxy-tetra-decanoyl-ACP hydro-lyase (rxn05377_c0), EC 4.2.1.0
   12-methyl-3-hydroxy-tetra-decanoyl-ACP -> H2O + 12-methyl-trans-tetra-dec-2-enoyl-ACP  (cytosol)

125. 12-methyl-trans-tetra-dec-2-enoyl-ACP:NAD+ oxidoreductase (A-specific) (rxn05437_c0), EC 1.3.1.0
   NADH + H+ + 12-methyl-trans-tetra-dec-2-enoyl-ACP -> NAD + 12-methyl-tetra-decanoyl-ACP  (cytosol)

126. 12-methyl-tetra-decanoyl-ACP:malonyl-[acyl-carrier-protein] C-acyltransferase (decarboxylating) (rxn05379_c0), EC 2.3.1.0
   Malonyl-acyl-carrierprotein- + 12-methyl-tetra-decanoyl-ACP -> CO2 + ACP + 14-methyl-3-oxo-hexa-decanoyl-ACP  (cytosol)

127. 14-methyl-3-oxo-hexa-decanoyl-ACP:NADP+ oxidoreductase (rxn05380_c0), EC 1.1.1.0
   NADPH + H+ + 14-methyl-3-oxo-hexa-decanoyl-ACP <-> NADP + 14-methyl-3-hydroxy-hexa-decanoyl-ACP  (cytosol)
   Genes: NATPE_RS16790 and NATPE_RS01920 and NATPE_RS00910 and NATPE_RS16910 and NATPE_RS16860 and NATPE_RS05835 and NATPE_RS01690 and NATPE_RS10030 and NATPE_RS04500 and NATPE_RS14780 and NATPE_RS12755

128. 14-methyl-3-hydroxy-hexa-decanoyl-ACP hydro-lyase (rxn05381_c0), EC 4.2.1.0
   14-methyl-3-hydroxy-hexa-decanoyl-ACP -> H2O + 14-methyl-trans-hexa-dec-2-enoyl-ACP  (cytosol)

129. 14-methyl-trans-hexa-dec-2-enoyl-ACP:NAD+ oxidoreductase (A-specific) (rxn05438_c0), EC 1.3.1.0
   NADH + H+ + 14-methyl-trans-hexa-dec-2-enoyl-ACP -> NAD + 14-methyl-hexa-decanoyl-ACP  (cytosol)

130. 14-methyl-hexa-decanoyl-ACP:[acyl-carrier-protein] transferase (rxn05452_c0), EC 2.3.1.0
   CoA + 2 H+ + 14-methyl-hexa-decanoyl-ACP -> fa12coa + ACP  (cytosol)

131. 5-methyl-3-oxo-hexanoyl-ACP:NADP+ oxidoreductase (rxn05385_c0), EC 1.1.1.0
   NADPH + H+ + 5-methyl-3-oxo-hexanoyl-ACP <-> NADP + 5-methyl-3-hydroxy-hexanoyl-ACP  (cytosol)
   Genes: NATPE_RS01920 and NATPE_RS00910 and NATPE_RS16790 and NATPE_RS16910 and NATPE_RS16860 and NATPE_RS05835 and NATPE_RS01690 and NATPE_RS10030 and NATPE_RS04500 and NATPE_RS14780 and NATPE_RS12755

132. 5-methyl-3-hydroxy-hexanoyl-ACP hydro-lyase (rxn05386_c0), EC 4.2.1.0
   5-methyl-3-hydroxy-hexanoyl-ACP -> H2O + 5-methyl-trans-hex-2-enoyl-ACP  (cytosol)

133. 5-methyl-trans-hex-2-enoyl-ACP:NAD+ oxidoreductase (A-specific) (rxn05439_c0), EC 1.3.1.0
   NADH + H+ + 5-methyl-trans-hex-2-enoyl-ACP -> NAD + 5-methyl-hexanoyl-ACP  (cytosol)

134. 5-methyl-hexanoyl-ACP:malonyl-[acyl-carrier-protein] C-acyltransferase (decarboxylating) (rxn05388_c0), EC 2.3.1.0
   Malonyl-acyl-carrierprotein- + 5-methyl-hexanoyl-ACP -> CO2 + ACP + 7-methyl-3-oxo-octanoyl-ACP  (cytosol)

135. 7-methyl-3-oxo-octanoyl-ACP:NADP+ oxidoreductase (rxn05389_c0), EC 1.1.1.0
   NADPH + H+ + 7-methyl-3-oxo-octanoyl-ACP <-> NADP + 7-methyl-3-hydroxy-octanoyl-ACP  (cytosol)
   Genes: NATPE_RS01920 and NATPE_RS16790 and NATPE_RS00910 and NATPE_RS16910 and NATPE_RS16860 and NATPE_RS01690 and NATPE_RS05835 and NATPE_RS10030 and NATPE_RS04500 and NATPE_RS14780 and NATPE_RS12755

136. 7-methyl-3-hydroxy-octanoyl-ACP hydro-lyase (rxn05390_c0), EC 4.2.1.0
   7-methyl-3-hydroxy-octanoyl-ACP -> H2O + 7-methyl-trans-oct-2-enoyl-ACP  (cytosol)

137. 7-methyl-trans-oct-2-enoyl-ACP:NAD+ oxidoreductase (A-specific) (rxn05440_c0), EC 1.3.1.0
   NADH + H+ + 7-methyl-trans-oct-2-enoyl-ACP -> NAD + 7-methyl-octanoyl-ACP  (cytosol)

138. 7-methyl-octanoyl-ACP:malonyl-[acyl-carrier-protein] C-acyltransferase (decarboxylating) (rxn05392_c0), EC 2.3.1.0
   Malonyl-acyl-carrierprotein- + 7-methyl-octanoyl-ACP -> CO2 + ACP + 9-methyl-3-oxo-decanoyl-ACP  (cytosol)

139. 9-methyl-3-oxo-decanoyl-ACP:NADP+ oxidoreductase (rxn05393_c0), EC 1.1.1.0
   NADPH + H+ + 9-methyl-3-oxo-decanoyl-ACP <-> NADP + 9-methyl-3-hydroxy-decanoyl-ACP  (cytosol)
   Genes: NATPE_RS00910 and NATPE_RS01920 and NATPE_RS16790 and NATPE_RS16910 and NATPE_RS16860 and NATPE_RS05835 and NATPE_RS01690 and NATPE_RS10030 and NATPE_RS04500 and NATPE_RS14780 and NATPE_RS12755

140. 9-methyl-3-hydroxy-decanoyl-ACP hydro-lyase (rxn05394_c0), EC 4.2.1.0
   9-methyl-3-hydroxy-decanoyl-ACP -> H2O + 9-methyl-trans-dec-2-enoyl-ACP  (cytosol)

141. 9-methyl-trans-dec-2-enoyl-ACP:NAD+ oxidoreductase (A-specific) (rxn05441_c0), EC 1.3.1.0
   NADH + H+ + 9-methyl-trans-dec-2-enoyl-ACP -> NAD + 9-methyl-decanoyl-ACP  (cytosol)

142. 9-methyl-decanoyl-ACP:malonyl-[acyl-carrier-protein] C-acyltransferase (decarboxylating) (rxn05396_c0), EC 2.3.1.0
   Malonyl-acyl-carrierprotein- + 9-methyl-decanoyl-ACP -> CO2 + ACP + 11-methyl-3-oxo-dodecanoyl-ACP  (cytosol)

143. 11-methyl-3-oxo-dodecanoyl-ACP:NADP+ oxidoreductase (rxn05397_c0), EC 1.1.1.0
   NADPH + H+ + 11-methyl-3-oxo-dodecanoyl-ACP <-> NADP + 11-methyl-3-hydroxy-dodecanoyl-ACP  (cytosol)
   Genes: NATPE_RS01920 and NATPE_RS16790 and NATPE_RS00910 and NATPE_RS16910 and NATPE_RS16860 and NATPE_RS01690 and NATPE_RS05835 and NATPE_RS10030 and NATPE_RS04500 and NATPE_RS14780 and NATPE_RS12755

144. 11-methyl-3-hydroxy-dodecanoyl-ACP hydro-lyase (rxn05398_c0), EC 4.2.1.0
   11-methyl-3-hydroxy-dodecanoyl-ACP -> H2O + 11-methyl-trans-dodec-2-enoyl-ACP  (cytosol)

145. 11-methyl-trans-dodec-2-enoyl-ACP:NAD+ oxidoreductase (A-specific) (rxn05442_c0), EC 1.3.1.0
   NADH + H+ + 11-methyl-trans-dodec-2-enoyl-ACP -> NAD + 11-methyl-dodecanoyl-ACP  (cytosol)

146. 11-methyl-dodecanoyl-ACP:malonyl-[acyl-carrier-protein] C-acyltransferase (decarboxylating) (rxn05400_c0), EC 2.3.1.0
   Malonyl-acyl-carrierprotein- + 11-methyl-dodecanoyl-ACP -> CO2 + ACP + 13-methyl-3-oxo-tetra-decanoyl-ACP  (cytosol)

147. 15-methyl-3-oxo-hexa-decanoyl-ACP:NADP+ oxidoreductase (rxn05405_c0), EC 1.1.1.0
   NADPH + H+ + 15-methyl-3-oxo-hexa-decanoyl-ACP <-> NADP + 15-methyl-3-hydroxy-hexa-decanoyl-ACP  (cytosol)
   Genes: NATPE_RS01920 and NATPE_RS00910 and NATPE_RS16790 and NATPE_RS16910 and NATPE_RS16860 and NATPE_RS05835 and NATPE_RS01690 and NATPE_RS10030 and NATPE_RS04500 and NATPE_RS14780 and NATPE_RS12755

148. 15-methyl-3-hydroxy-hexa-decanoyl-ACP hydro-lyase (rxn05406_c0), EC 4.2.1.0
   15-methyl-3-hydroxy-hexa-decanoyl-ACP -> H2O + 15-methyl-trans-hexa-dec-2-enoyl-ACP  (cytosol)

149. 15-methyl-trans-hexa-dec-2-enoyl-ACP:NAD+ oxidoreductase (A-specific) (rxn05444_c0), EC 1.3.1.0
   NADH + H+ + 15-methyl-trans-hexa-dec-2-enoyl-ACP -> NAD + 15-methyl-hexa-decanoyl-ACP  (cytosol)

150. 15-methyl-hexa-decanoyl-ACP:[acyl-carrier-protein] transferase (rxn05454_c0), EC 2.3.1.0
   CoA + 2 H+ + 15-methyl-hexa-decanoyl-ACP -> fa11coa + ACP  (cytosol)

151. peptide-methionine:thioredoxin-disulfide S-oxidoreductase (rxn07438_c0), EC 1.8.4.12
   H2O + trdox + Peptide-L-methionine <-> trdrd + Peptide-L-methionine (R)-S-oxide  (cytosol)
   Genes: msrB

152. hydrogen peroxide reductase (thioredoxin) (rxn09296_c0), EC 1.11.1.-
   H2O2 + trdrd -> 2 H2O + trdox  (cytosol)
   Genes: trxA and NATPE_RS01335

153. 2-Acetolactate pyruvate-lyase (carboxylating) (rxn02185_c0), EC 2.2.1.6
   TPP + ALCTT <-> Pyruvate + 2-Hydroxyethyl-ThPP  (cytosol)
   Genes: ilvN and NATPE_RS08450 and ilvB

154. (S)-2-Aceto-2-hydroxybutanoate pyruvate-lyase (carboxylating) (rxn03194_c0), EC 2.2.1.6
   2-Oxobutyrate + 2-Hydroxyethyl-ThPP <-> TPP + 2-Aceto-2-hydroxybutanoate  (cytosol)
   Genes: ilvN and NATPE_RS08450 and ilvB

Genes: NATPE_RS16880, NATPE_RS08470, NATPE_RS16665, NATPE_RS13455, NATPE_RS17050, NATPE_RS01625, NATPE_RS16775, NATPE_RS12590, NATPE_RS01790, NATPE_RS10105, NATPE_RS16855, NATPE_RS06445, NATPE_RS12285, acnA, NATPE_RS20740, NATPE_RS02515, gyrB, dnaG, ligA, NATPE_RS14525, smc, NATPE_RS13340, gyrA, NATPE_RS13050, map, NATPE_RS06060, NATPE_RS10445, NATPE_RS06845, NATPE_RS06850, NATPE_RS16790, NATPE_RS01920, NATPE_RS00910, NATPE_RS16910, NATPE_RS16860, NATPE_RS01690, NATPE_RS05835, NATPE_RS10030, NATPE_RS04500, NATPE_RS14780, NATPE_RS12755, NATPE_RS16590, NATPE_RS13770, NATPE_RS16780, NATPE_RS13545, NATPE_RS13450, NATPE_RS16670, NATPE_RS12370, NATPE_RS16900, NATPE_RS06440, NATPE_RS08985, NATPE_RS14400, NATPE_RS14410, thiC, NATPE_RS11975, NATPE_RS04000, NATPE_RS04715, coxB, NATPE_RS10565, NATPE_RS04390, NATPE_RS01360, NATPE_RS10550, NATPE_RS17930, NATPE_RS11710, NATPE_RS16990, NATPE_RS07540, NATPE_RS17145, leuS, aspS, gatC, NATPE_RS16785, pheS, NATPE_RS08160, ileS, hisS, NATPE_RS00975, pheT, alaS, argS, cysS, metG, serS, NATPE_RS04650, thrS, NATPE_RS02885, gatA, gatB, NATPE_RS10065, NATPE_RS06730, NATPE_RS09840, NATPE_RS11260, NATPE_RS14385, ilvC, NATPE_RS19980, NATPE_RS10500, NATPE_RS17960, msrB, NATPE_RS15745, NATPE_RS17625, lpdA, ilvN, NATPE_RS08450, ilvB, NATPE_RS13575, trxA, NATPE_RS01335